Carbohydrate-active enzymes of one genome, by CAZy family (locus or protein name [GenBank protein]).
Glycoside Hydrolases (GH) in 9 proteins; GlycosylTransferases (GT) in 2 proteins; Carbohydrate Esterases (CE) in 1 proteins; Carbohydrate-Binding Modules (CBM) in 2 proteins

GH1 (1): MLEA_009100 [CBV67617.1]
GH13 (2): MLEA_006770 [CBV67402.1]; MLEA_004360 [CBV67165.1]
GH31 (1): MLEA_004110 [CBV67140.1]
GH38 (1): MLEA_009070 [CBV67614.1]
GH65 (1): MLEA_004350 [CBV67164.1]
GH170 (1): MLEA_009110 [CBV67618.1]
GT2 (1): MLEA_000720 [CBV66813.1]
GTnc (1): MLEA_007050 [CBV67426.1]
CE9 (1): MLEA_002520 (NagA) [CBV66984.1]
CBM34+GH13 (2): MLEA_004270 [CBV67156.1]; MLEA_004280 [CBV67157.1]

The entry described above is Mycoplasma leachii 99/014/6.